# Pyruvate metabolism - Intestinibacillus sp. NTUH-41-i26
KEGG pathway int00620
Organism: Intestinibacillus sp. NTUH-41-i26 (Prokaryotes > Bacteria > Clostridia > Intestinibacillus)
Genes are placed on KEGG's reference pathway by orthology. The organism may not use every step.
Class: Metabolism > Carbohydrate metabolism

Phosphate acetyltransferase-acetate kinase pathway, acetyl-CoA => acetate (module M00579, complete in this genome):
1) Acetyl-CoA <=> Acetyl phosphate. Acetyl-CoA + Orthophosphate <=> CoA + Acetyl phosphate (R00230, EC 2.3.1.8). Catalysed by phosphate acetyltransferase: pta (RX717_01790), pta (RX717_06735).
2) Acetyl phosphate <=> Acetate. ATP + Acetate <=> ADP + Acetyl phosphate (R00315, EC 2.7.2.1). Catalysed by acetate kinase: RX717_14570.

Further reactions:
- Pyruvate <=> Acetyl-CoA. 2 Reduced ferredoxin + Acetyl-CoA + CO2 + 2 H+ <=> 2 Oxidized ferredoxin + Pyruvate + CoA (R01196, EC 1.2.7.1). Catalysed by pyruvate-ferredoxin/flavodoxin oxidoreductase: nifJ (RX717_10475).
- Pyruvate <=> Acetyl-CoA. Pyruvate + CoA + Oxidized flavodoxin <=> Acetyl-CoA + CO2 + Reduced flavodoxin (R10866, EC 1.2.8.1). Catalysed by pyruvate-ferredoxin/flavodoxin oxidoreductase: nifJ.
- Pyruvate <=> Phosphoenolpyruvate. ATP + Pyruvate + Orthophosphate <=> AMP + Phosphoenolpyruvate + Diphosphate (R00206, EC 2.7.9.1). Catalysed by pyruvate, orthophosphate dikinase: ppdK (RX717_13175).
- Phosphoenolpyruvate => Pyruvate. ATP + Pyruvate <=> ADP + Phosphoenolpyruvate (R00200, EC 2.7.1.40). Catalysed by pyruvate kinase: pyk (RX717_13885).
- Acetyl-CoA + Formate <=> Pyruvate. Acetyl-CoA + Formate <=> CoA + Pyruvate (R00212, EC 2.3.1.54). Catalysed by formate C-acetyltransferase: pflB (RX717_00785).
- Acetyl-CoA => Acetoacetyl-CoA. 2 Acetyl-CoA <=> CoA + Acetoacetyl-CoA (R00238, EC 2.3.1.9). Catalysed by acetyl-CoA C-acetyltransferase: RX717_03920.
- (S)-Malate <=> Pyruvate. (S)-Malate + NAD+ <=> Pyruvate + CO2 + NADH + H+ (R00214, EC 1.1.1.38). Catalysed by malate dehydrogenase (oxaloacetate-decarboxylating): RX717_06515.
- Acetyl-CoA => Malonyl-CoA. ATP + Acetyl-CoA + HCO3- <=> ADP + Orthophosphate + Malonyl-CoA (R00742, EC 6.4.1.2). Catalysed by acetyl-CoA carboxylase, biotin carboxylase subunit: accC (RX717_02825); acetyl-CoA carboxylase carboxyl transferase subunit alpha: RX717_02835; acetyl-CoA carboxylase carboxyl transferase subunit beta: accD (RX717_02830); acetyl-CoA carboxylase biotin carboxyl carrier protein: accB (RX717_02815).
- Acetyl-CoA <=> Acetate. Acetyl-CoA + Propanoate <=> Acetate + Propanoyl-CoA (R00928, EC 2.8.3.1). Catalysed by propionate CoA-transferase: RX717_03925.
- Phosphoenolpyruvate => Pyruvate. Nucleoside triphosphate + Pyruvate <=> NDP + Phosphoenolpyruvate (R02320, EC 2.7.1.40). Catalysed by pyruvate kinase: pyk.
- Oxaloacetate => Pyruvate. Oxaloacetate + 2 Sodium cation <=> Pyruvate + CO2 + 2 Sodium cation (R12212, EC 7.2.4.2). Catalysed by oxaloacetate decarboxylase (Na+ extruding) subunit alpha: RX717_03865; carboxybiotin decarboxylase: RX717_15125, RX717_03880.
- (S)-Malate <=> Fumarate. (S)-Malate <=> Fumarate + H2O (R01082, EC 4.2.1.2). Catalysed by fumarate hydratase subunit alpha: RX717_09610; fumarate hydratase subunit beta: RX717_07550.
- (S)-Lactate <=> Pyruvate. (S)-Lactate + NAD+ <=> Pyruvate + NADH + H+ (R00703, EC 1.1.1.27). Catalysed by L-lactate dehydrogenase: RX717_08260.
- (S)-Lactate <=> (R)-Lactate (R01450, EC 5.1.2.1). Catalysed by lactate racemase: larA (RX717_01470).
- Acetaldehyde <=> Acetyl-CoA. Acetaldehyde + CoA + NAD+ <=> Acetyl-CoA + NADH + H+ (R00228, EC 1.2.1.10). Catalysed by acetaldehyde dehydrogenase (acetylating): RX717_01735.
- Ethanol <=> Acetaldehyde. Ethanol + NAD+ <=> Acetaldehyde + NADH + H+ (R00754, EC 1.1.1.1). Catalysed by alcohol dehydrogenase: RX717_00455.
- (R)-S-Lactoylglutathione => (R)-Lactate. (R)-S-Lactoylglutathione + H2O <=> Glutathione + (R)-Lactate (R01736, EC 3.1.2.6). Catalysed by hydroxyacylglutathione hydrolase: RX717_09675.
- (R)-S-Lactoylglutathione <=> Methylglyoxal. (R)-S-Lactoylglutathione <=> Glutathione + Methylglyoxal (R02530, EC 4.4.1.5). Catalysed by lactoylglutathione lyase: RX717_04675, RX717_08155, RX717_09385.

Modules complete in this genome:
- Phosphate acetyltransferase-acetate kinase pathway, acetyl-CoA => acetate (M00579)
- Pyruvate oxidation, pyruvate => acetyl-CoA (M00307)
